Organism: Amycolatopsis suaedae. Proteins placed by automatic annotation (unreviewed entries).

Sub-pathway: 5-aminolevulinate from L-glutamyl-tRNA(Glu)
Step 1 of 2: glutamyl-tRNA reductase (EC 1.2.1.70). Genes: hemA (EWH70_09975, A0A4Q7JBA7)
  (S)-4-amino-5-oxopentanoate + tRNA(Glu) + NADP(+) = L-glutamyl-tRNA(Glu) + NADPH + H(+) [RHEA:12344]
Step 2 of 2: glutamate-1-semialdehyde 2,1-aminomutase (EC 5.4.3.8). Genes: hemL (EWH70_09940, A0A4Q7J966)
  (S)-4-amino-5-oxopentanoate = 5-aminolevulinate [RHEA:14265]

Sub-pathway: coproporphyrinogen-III from 5-aminolevulinate
Step 1 of 4: porphobilinogen synthase (EC 4.2.1.24). Genes: hemB (EWH70_09960, A0A4Q7JD58)
  2 5-aminolevulinate = porphobilinogen + 2 H2O + H(+) [RHEA:24064]
Step 4 of 4: uroporphyrinogen decarboxylase (EC 4.1.1.37). Genes: hemE (EWH70_23555, A0A4Q7J4Z6)
  uroporphyrinogen III + 4 H(+) = coproporphyrinogen III + 4 CO2 [RHEA:19865]

Pathway: protoporphyrin-IX biosynthesis (porphyrin-containing compound metabolism) in Amycolatopsis suaedae.
